NAD(+) biosynthesis in Nocardiopsis algeriensis

Class: Cofactor biosynthesis. Proteins placed by automatic annotation (unreviewed entries).

Sub-pathway: iminoaspartate from L-aspartate (oxidase route)
Step 1 of 1: L-aspartate oxidase (EC 1.4.3.16); nicotinate-nucleotide diphosphorylase (carboxylating) (EC 2.4.2.19). Genes: FHS13_002855 (A0A841IRM7)
  L-aspartate + O2 = iminosuccinate + H2O2 [RHEA:25876]
  nicotinate beta-D-ribonucleotide + CO2 + diphosphate = quinolinate + 5-phospho-alpha-D-ribose 1-diphosphate + 2 H(+) [RHEA:12733]

Sub-pathway: nicotinate D-ribonucleotide from nicotinate
Step 1 of 1: nicotinate phosphoribosyltransferase (EC 6.3.4.21). Genes: FHS13_002448 (A0A841ITB6)
  5-phospho-alpha-D-ribose 1-diphosphate + nicotinate + ATP + H2O = nicotinate beta-D-ribonucleotide + ADP + phosphate + diphosphate [RHEA:36163]

Sub-pathway: deamido-NAD(+) from nicotinate D-ribonucleotide
Step 1 of 1: nicotinate-nucleotide adenylyltransferase (EC 2.7.7.18). Genes: nadD (FHS13_001011, A0A841IP79)
  nicotinate beta-D-ribonucleotide + ATP + H(+) = deamido-NAD(+) + diphosphate [RHEA:22860]

Sub-pathway: NAD(+) from deamido-NAD(+) (ammonia route)
Step 1 of 1: NAD(+) synthase (EC 6.3.1.5). Genes: nadE (FHS13_003770, A0A841J0A9)
  deamido-NAD(+) + NH4(+) + ATP = AMP + diphosphate + NAD(+) + H(+) [RHEA:21188]

Sub-pathway: quinolinate from L-kynurenine
Step 2 of 3: kynureninase (EC 3.7.1.3). Genes: FHS13_002529 (A0A841IR29)
  L-kynurenine + H2O = anthranilate + L-alanine + H(+) [RHEA:16813]
  3-hydroxy-L-kynurenine + H2O = 3-hydroxyanthranilate + L-alanine + H(+) [RHEA:25143]
Step 2 of 3: kynureninase (EC 3.7.1.3). Genes: kynU (FHS13_003498, A0A841IRM3)
  3-hydroxy-L-kynurenine + H2O = 3-hydroxyanthranilate + L-alanine + H(+) [RHEA:25143]
  L-kynurenine + H2O = anthranilate + L-alanine + H(+) [RHEA:16813]

Not placed at a step:
Other members. Genes: FHS13_002727 (A0A841IRD7)
